Organism: Microbacterium ginsengisoli. Proteins placed by automatic annotation (unreviewed entries).

Sub-pathway: FAD from FMN
Step 1 of 1: FAD synthase (EC 2.7.7.2); riboflavin kinase (EC 2.7.1.26). Genes: ribF (RR49_00332, A0A0F0M329)
  FMN + ATP + H(+) = FAD + diphosphate [RHEA:17237]
  riboflavin + ATP = FMN + ADP + H(+) [RHEA:14357]

Pathway: FAD biosynthesis (cofactor biosynthesis) in Microbacterium ginsengisoli.
